Organism: Zunongwangia atlantica 22II14-10F7. Proteins placed by automatic annotation (unreviewed entries).

Sub-pathway: L-glutamate 5-semialdehyde from L-glutamate
Step 1 of 2: glutamate 5-kinase (EC 2.7.2.11). Genes: proB (IIF7_02526, A0A1Y1T715)
  L-glutamate + ATP = L-glutamyl 5-phosphate + ADP [RHEA:14877]
Step 2 of 2: glutamate-5-semialdehyde dehydrogenase (EC 1.2.1.41). Genes: proA (IIF7_02531, A0A1Y1T741)
  L-glutamate 5-semialdehyde + phosphate + NADP(+) = L-glutamyl 5-phosphate + NADPH + H(+) [RHEA:19541]

Sub-pathway: L-proline from L-glutamate 5-semialdehyde
Step 1 of 1: pyrroline-5-carboxylate reductase (EC 1.5.1.2). Genes: proC (IIF7_02521, A0A1Y1T739)
  L-proline + NAD(+) = (S)-1-pyrroline-5-carboxylate + NADH + 2 H(+) [RHEA:14105]
  L-proline + NADP(+) = (S)-1-pyrroline-5-carboxylate + NADPH + 2 H(+) [RHEA:14109]
Step 1 of 1: pyrroline-5-carboxylate reductase (EC 1.5.1.2). Genes: proC (IIF7_02946, A0A1Y1T7B2)
  L-proline + NADP(+) = (S)-1-pyrroline-5-carboxylate + NADPH + 2 H(+) [RHEA:14109]
  L-proline + NAD(+) = (S)-1-pyrroline-5-carboxylate + NADH + 2 H(+) [RHEA:14105]

Not placed at a step:
Other members. Genes: IIF7_16692 (A0A1Y1T175)

Pathway: L-proline biosynthesis (amino-acid biosynthesis) in Zunongwangia atlantica 22II14-10F7.
